HDR through MMEJ (alt-NHEJ)

Organism: Rattus norvegicus
Source: Reactome R-RNO-5685939

Inferred computationally, by protein orthology, from the curated human pathway; names of forms and residue numbers follow that pathway's proteins.

Parent pathway: Homology Directed Repair

References, PMID: 19357644, 25642963, 21816818, 16012167, 25201414, 25643323, 25789972, 20483915, 25642960

Steps in order:

Step 1. MRN complex binds RBBP8
Reaction: RBBP8 homotetramer + DNA DSBs:MRN -> DNA DSB:MRN:RBBP8
Compartment: nucleoplasm
Where:
  RBBP8 homotetramer = complex of 4 RBBP8
  DNA DSBs:MRN = complex of DNA double-strand break ends, MRN
  MRN = complex of MRE11A, RAD50, NBN
  DNA DSB:MRN:RBBP8 = complex of RBBP8 homotetramer, DNA DSBs:MRN
References, PMID: 19357644, 16012167, 20647759
Follows, from another pathway: MRN complex binds DNA double strand breaks (in DNA Damage/Telomere Stress Induced Senescence); SIRT6 deacetylates RBBP8 (in Processing of DNA double-strand break ends)
Followed by: step 2

Step 2. MRN and RBBP8 resect DNA DSBs in MMEJ
Reaction: DNA DSB:MRN:RBBP8 + H2O -> dNTP + Microhomologous 3'-ssDNA overhangs-DSB:MRN:RBBP8
Compartment: nucleoplasm
Enzyme or catalyst: DNA DSB:MRN:RBBP8, DNA endonuclease activity
Where:
  dNTP = 2'-deoxyribonucleoside triphosphate
  Microhomologous 3'-ssDNA overhangs-DSB:MRN:RBBP8 = complex of RBBP8 homotetramer, Microhomologous 3'-ssDNA overhangs-DSB:MRN
  Microhomologous 3'-ssDNA overhangs-DSB:MRN = complex of MRN, microhomologous 3'-ssDNA overhangs-DSB
References, PMID: 19357644, 20647759
Followed by: step 3

Step 3. PARP1 or PARP2, FEN1 and POLQ are recruited to MMEJ site
Reaction: POLQ homodimer + FEN1 + Microhomologous 3'-ssDNA overhangs-DSB:MRN:RBBP8 + PARP1,PARP2 dimers -> Annealed microhomologous 3'-ssDNA overhangs-DSB:MRN:RBBP8:PARP1,PARP2:FEN1:POLQ
Compartment: nucleoplasm
Where:
  POLQ homodimer = complex of 2 POLQ
  PARP1,PARP2 dimers = complex of 2 PARP1,PARP2
  PARP1,PARP2 = any of PARP1, PARP2
  Annealed microhomologous 3'-ssDNA overhangs-DSB:MRN:RBBP8:PARP1,PARP2:FEN1:POLQ = complex of POLQ homodimer, FEN1, Annealed microhomologous 3'-ssDNA overhangs-DSB:MRN:RBBP8, PARP1,PARP2 dimers
  Annealed microhomologous 3'-ssDNA overhangs-DSB:MRN:RBBP8 = complex of RBBP8 homotetramer, Annealed microhomologous 3'-ssDNA overhangs-DSB:MRN
  Annealed microhomologous 3'-ssDNA overhangs-DSB:MRN = complex of Annealed microhomologous 3'-ssDNA overhangs-DSB, MRN
References, PMID: 25642963, 16012167, 25643323, 15135726, 25789972, 11340072, 25642960, 20483915, 11440997
Followed by: step 4

Step 4. POLQ extends annealed 3'-ssDNA overhangs in MMEJ
Reaction: Annealed microhomologous 3'-ssDNA overhangs-DSB:MRN:RBBP8:PARP1,PARP2:FEN1:POLQ + dNTP -> PPi + Extended microhomologous 3'-ssDNA overhangs-flap-DSB:MRN:RBBP8:PARP1,PARP2:FEN1:POLQ
Compartment: nucleoplasm
Enzyme or catalyst: Annealed microhomologous 3'-ssDNA overhangs-DSB:MRN:RBBP8:PARP1,PARP2:FEN1:POLQ, DNA-directed DNA polymerase activity (active unit: POLQ homodimer) (EC 2.7.7.7)
Inhibited by: BRCA2 | RAD52 heptamer
Where:
  Extended microhomologous 3'-ssDNA overhangs-flap-DSB:MRN:RBBP8:PARP1,PARP2:FEN1:POLQ = complex of POLQ homodimer, FEN1, Extended microhomologous 3'-ssDNA overhangs-flap-DSB:MRN:RBBP8, PARP1,PARP2 dimers
  Extended microhomologous 3'-ssDNA overhangs-flap-DSB:MRN:RBBP8 = complex of RBBP8 homotetramer, Extended microhomologous 3'-ssDNA overhangs-flap-DSB:MRN
  Extended microhomologous 3'-ssDNA overhangs-flap-DSB:MRN = complex of MRN, Extended microhomologous 3'-ssDNA overhans-flap-DSB
  RAD52 heptamer = complex of 7 RAD52
References, PMID: 25642963, 34616022, 25643323, 29133916, 25642960
Followed by: step 5

Step 5. PARP1,PARP2 dimers bound to MMEJ sites autoPARylate
Reaction: Extended microhomologous 3'-ssDNA overhangs-flap-DSB:MRN:RBBP8:PARP1,PARP2:FEN1:POLQ + NAD -> POLQ homodimer + Extended microhomologous 3'-ssDNA overhangs-flap-DSB:MRN:RBBP8:FEN1 + PAR-PARP1,PAR-PARP2 dimers + NAM
Compartment: nucleoplasm
Enzyme or catalyst: Extended microhomologous 3'-ssDNA overhangs-flap-DSB:MRN:RBBP8:PARP1,PARP2:FEN1:POLQ, NAD+ poly-ADP-ribosyltransferase activity (active unit: PARP1,PARP2 dimers) (EC 2.4.2.30)
Where:
  Extended microhomologous 3'-ssDNA overhangs-flap-DSB:MRN:RBBP8:FEN1 = complex of FEN1, Extended microhomologous 3'-ssDNA overhangs-flap-DSB:MRN:RBBP8
  PAR-PARP1,PAR-PARP2 dimers = complex of 2 PAR-PARP1,PAR-PARP2
  PAR-PARP1,PAR-PARP2 = any of PAR-PARP1 (Parp1), PAR-PARP2
  PAR-PARP1 (Parp1): with L-glutamyl-5-poly(ADP-ribose)
  PAR-PARP2: with L-glutamyl-5-poly(ADP-ribose)
  NAM = nicotinamide
References, PMID: 25642963, 8003475, 11440997, 20483915
Followed by: step 6

Step 6. FEN1 cleaves displaced ssDNA flaps during MMEJ
Reaction: Extended microhomologous 3'-ssDNA overhangs-flap-DSB:MRN:RBBP8:FEN1 + H2O -> 2 Flap + FEN1 + Extended microhomologous 3'-ssDNA overhangs-DSB:MRN:RBBP8
Compartment: nucleoplasm
Enzyme or catalyst: Extended microhomologous 3'-ssDNA overhangs-flap-DSB:MRN:RBBP8:FEN1, 5'-flap endonuclease activity (active unit: FEN1)
Where:
  Extended microhomologous 3'-ssDNA overhangs-DSB:MRN:RBBP8 = complex of RBBP8 homotetramer, Extended microhomologous 3'-ssDNA overhangs-DSB:MRN
  Extended microhomologous 3'-ssDNA overhangs-DSB:MRN = complex of MRN, Extended microhomologous 3'-ssDNA overhangs-DSB
References, PMID: 16012167, 25643323, 9214649, 25789972, 15561706
Followed by: step 7

Step 7. MRN recruits LIG3:XRCC1 to MMEJ sites
Reaction: Extended microhomologous 3'-ssDNA overhangs-DSB:MRN:RBBP8 + LIG3:XRCC1 -> Extended microhomologous 3'-ssDNA overhangs-DSB:MRN:RBBP8:LIG3:XRCC1
Compartment: nucleoplasm
Where:
  LIG3:XRCC1 = complex of XRCC1, LIG3
  Extended microhomologous 3'-ssDNA overhangs-DSB:MRN:RBBP8:LIG3:XRCC1 = complex of Extended microhomologous 3'-ssDNA overhangs-DSB:MRN:RBBP8, LIG3:XRCC1
References, PMID: 21816818
Followed by: step 8

Step 8. LIG3 ligates remaining SSBs in MMEJ
Reaction: Extended microhomologous 3'-ssDNA overhangs-DSB:MRN:RBBP8:LIG3:XRCC1 -> RBBP8 homotetramer + dsDNA with base substitutions and inter-MMEJ deletion + MRN + LIG3:XRCC1
Compartment: nucleoplasm
Enzyme or catalyst: Extended microhomologous 3'-ssDNA overhangs-DSB:MRN:RBBP8:LIG3:XRCC1, DNA ligase activity (active unit: LIG3) (EC 6.5.1)
References, PMID: 21816818, 25201414, 25789972

Members (12): Brca2, Fen1, Lig3, Mre11, Nbn, Parp1, Parp2, Polq, Rad50, Rad52, Rbbp8, Xrcc1